L-homocysteine biosynthesis in Tepidicella xavieri

Class: Amino-acid biosynthesis. Proteins placed by automatic annotation (unreviewed entries).

Sub-pathway: L-homocysteine from S-adenosyl-L-homocysteine
Step 1 of 1: adenosylhomocysteinase (EC 3.13.2.1). Genes: ahcY (DFR43_10710, A0A4R6UBF1)
  S-adenosyl-L-homocysteine + H2O = L-homocysteine + adenosine [RHEA:21708]
